Organism: Rhizoctonia solani. Proteins placed by automatic annotation (unreviewed entries).

Sub-pathway: allantoate from (S)-allantoin
Step 1 of 1: allantoinase (EC 3.5.2.5). Genes: DAL1 (RSOLAG22IIIB_01975, A0A0K6GBX6)
  (S)-allantoin + H2O = allantoate + H(+) [RHEA:17029]

Pathway: (S)-allantoin degradation (nitrogen metabolism) in Rhizoctonia solani.
